Isopentenyl diphosphate biosynthesis via DXP pathway in Rubripirellula tenax

Class: Isoprenoid biosynthesis. Proteins placed by automatic annotation (unreviewed entries).

Sub-pathway: isopentenyl diphosphate from 1-deoxy-D-xylulose 5-phosphate
Step 1 of 6: 1-deoxy-D-xylulose-5-phosphate reductoisomerase (EC 1.1.1.267). Genes: dxr (Poly51_12580, A0A5C6FD20)
  2-C-methyl-D-erythritol 4-phosphate + NADP(+) = 1-deoxy-D-xylulose 5-phosphate + NADPH + H(+) [RHEA:13717]
Step 2 of 6: 2-C-methyl-D-erythritol 4-phosphate cytidylyltransferase (EC 2.7.7.60). Genes: ispD (Poly51_10610, A0A5C6FIM1)
  2-C-methyl-D-erythritol 4-phosphate + CTP + H(+) = 4-CDP-2-C-methyl-D-erythritol + diphosphate [RHEA:13429]
Step 3 of 6: 4-(cytidine 5'-diphospho)-2-C-methyl-D-erythritol kinase (EC 2.7.1.148). Genes: ispE (Poly51_44950, A0A5C6EJC1)
  4-CDP-2-C-methyl-D-erythritol + ATP = 4-CDP-2-C-methyl-D-erythritol 2-phosphate + ADP + H(+) [RHEA:18437]
Step 4 of 6: 2-C-methyl-D-erythritol 2,4-cyclodiphosphate synthase (EC 4.6.1.12). Genes: ispF (Poly51_42080, A0A5C6EQJ6)
  4-CDP-2-C-methyl-D-erythritol 2-phosphate = 2-C-methyl-D-erythritol 2,4-cyclic diphosphate + CMP [RHEA:23864]
Step 5 of 6: (E)-4-hydroxy-3-methylbut-2-enyl-diphosphate synthase (flavodoxin) (EC 1.17.7.3). Genes: ispG (Poly51_47400, A0A5C6EMQ7)
  (2E)-4-hydroxy-3-methylbut-2-enyl diphosphate + oxidized [flavodoxin] + H2O + 2 H(+) = 2-C-methyl-D-erythritol 2,4-cyclic diphosphate + reduced [flavodoxin] [RHEA:43604]
Step 6 of 6: 4-hydroxy-3-methylbut-2-enyl diphosphate reductase (EC 1.17.7.4). Genes: ispH (Poly51_22650, A0A5C6FFF8)
  dimethylallyl diphosphate + 2 oxidized [2Fe-2S]-[ferredoxin] + H2O = (2E)-4-hydroxy-3-methylbut-2-enyl diphosphate + 2 reduced [2Fe-2S]-[ferredoxin] + 2 H(+) [RHEA:24825]
  isopentenyl diphosphate + 2 oxidized [2Fe-2S]-[ferredoxin] + H2O = (2E)-4-hydroxy-3-methylbut-2-enyl diphosphate + 2 reduced [2Fe-2S]-[ferredoxin] + 2 H(+) [RHEA:24488]
